Organism: Simiduia agarivorans SA1 DSM 21679, genome GCF_000305785.2 (Gammaproteobacteria); 15 of 25 orthologous groups of one pathway present.

- TssA, Type VI secretion system cap component TssA/VasJ/EvfE, contains ImpA_N domain (COG3515): M5M_RS04415 (WP_015046266.1, 413 aa)
- TssB, Type VI secretion system sheath component TssB/VipA/Hcp2 (COG3516): M5M_RS04420 (WP_015046267.1, 172 aa), M5M_RS05110 (WP_015046400.1, 493 aa)
- TssC, Type VI secretion system sheath component TssC/VipB (COG3517): M5M_RS04425 (WP_015046268.1, 495 aa), M5M_RS04430 (WP_015046269.1, 503 aa), M5M_RS05110 (WP_015046400.1, 493 aa)
- TssD, Type VI secretion system tube protein TssD/Hcp (COG3157): M5M_RS04470 (WP_015046278.1, 162 aa)
- TssE, Type VI secretion system baseplate component TssE (COG3518): M5M_RS04435 (WP_015046270.1, 157 aa)
- TssF, Type VI secretion system baseplate component TssF/VasA (COG3519): M5M_RS04440 (WP_015046271.1, 609 aa)
- TssG, Type VI secretion system baseplate component TssG (COG3520): M5M_RS04445 (WP_015046272.1, 380 aa)
- TssI, Type VI secretion system spike component VgrG/TssI (COG3501): M5M_RS04465 (WP_015046277.1, 628 aa)
- TssJ, Type VI secretion system outer membrane lipoprotein TssJ/VasD/EvfM/SciN (COG3521): M5M_RS04390 (WP_016389216.1, 167 aa)
- TssK, Type VI secretion system baseplate component TssK/ImpJ/VasE (COG3522): M5M_RS04395 (WP_244431060.1, 441 aa)
- TssL, Type VI secretion system membrane component TssL/VasF/DotU (COG3455): M5M_RS04400 (WP_015046263.1, 273 aa)
- TssM, Type VI secretion system membrane component TssM/ImcF/VasK (COG3523): M5M_RS04405 (WP_015046264.1, 1178 aa)
- Fha1, Type VI secretion system component, contains N-terminal FHA domain (COG3456): M5M_RS19310 (WP_015046260.1, 524 aa)
- PAAR, Type VI secretion system tip component, contains N-terminal Pro-Ala-Ala-Arg (PAAR) domain (COG4104): M5M_RS19830 (WP_244431114.1, 87 aa)
- TagF, Type VI secretion system regulator TagF/ImpM/SciT (COG3913): M5M_RS19315 (WP_015046265.1, 220 aa)
Not found in this genome: TssN (COG6047), TssO (COG6048), TagJ (COG4455), TagO (COG6040), Tai4 (COG6045), Tsi6 (COG6042), Tsi6 (COG6043), TsiV (COG6046), Tae4 (COG6044), VasL (COG6041)

Pathway or system: Type VI secretion system.
